Benzoate degradation - Xanthomonas citri subsp. citri 306
KEGG pathway xct00362
Organism: Xanthomonas citri subsp. citri 306 (Prokaryotes > Bacteria > other Gammaproteobacteria > Xanthomonas)
The steps and any description are KEGG's general ones. This genome's genes are matched to them by orthology.
Class: Metabolism > Xenobiotics biodegradation and metabolism

Reactions
2-Oxo-2,3-dihydrofuran-5-acetate => 3-Oxoadipate. 2-Oxo-2,3-dihydrofuran-5-acetate + H2O <=> 3-Oxoadipate (R02991, EC 3.1.1.24). Catalysed by 3-oxoadipate enol-lactonase: J151_00492.
2-Hydroxy-2,4-pentadienoate => 4-Hydroxy-2-oxopentanoate. 2-Hydroxy-2,4-pentadienoate + H2O <=> 4-Hydroxy-2-oxopentanoate (R02601, EC 4.2.1.80). Catalysed by 2-keto-4-pentenoate hydratase: J151_00278.
3-Oxoadipyl-CoA => Succinyl-CoA + Acetyl-CoA. Succinyl-CoA + Acetyl-CoA <=> CoA + 3-Oxoadipyl-CoA (R00829, EC 2.3.1.16, 2.3.1.174). Catalysed by acetyl-CoA acyltransferase: J151_02171; 3-oxoadipyl-CoA thiolase: J151_00488.
3,4-Dihydroxybenzoate => 3-Carboxy-cis,cis-muconate. 3,4-Dihydroxybenzoate + Oxygen <=> 3-Carboxy-cis,cis-muconate (R01631, EC 1.13.11.3). Catalysed by protocatechuate 3,4-dioxygenase, alpha subunit: J151_00490; protocatechuate 3,4-dioxygenase, beta subunit: J151_00489.
3-Carboxy-cis,cis-muconate => 2-Carboxy-2,5-dihydro-5-oxofuran-2-acetate. 2-Carboxy-2,5-dihydro-5-oxofuran-2-acetate <=> 3-Carboxy-cis,cis-muconate (R03307, EC 5.5.1.2). Catalysed by 3-carboxy-cis,cis-muconate cycloisomerase: J151_00491.
2-Carboxy-2,5-dihydro-5-oxofuran-2-acetate <=> 2-Oxo-2,3-dihydrofuran-5-acetate. 2-Carboxy-2,5-dihydro-5-oxofuran-2-acetate <=> 2-Oxo-2,3-dihydrofuran-5-acetate + CO2 (R03470, EC 4.1.1.44). Catalysed by 4-carboxymuconolactone decarboxylase: J151_00493.
Parapyruvate => Pyruvate. Parapyruvate <=> 2 Pyruvate (R00008, EC 4.1.3.17). Catalysed by 4-hydroxy-4-methyl-2-oxoglutarate aldolase: J151_04333.
4-Hydroxybenzoate <=> 3,4-Dihydroxybenzoate. 4-Hydroxybenzoate + Oxygen + NADPH + H+ <=> 3,4-Dihydroxybenzoate + NADP+ + H2O (R01298, EC 1.14.13.2). Catalysed by p-hydroxybenzoate 3-monooxygenase: J151_00477.
3-Hydroxypimeloyl-CoA => 3-Oxopimeloyl-CoA. 3-Hydroxypimeloyl-CoA + NAD+ <=> 3-Oxopimeloyl-CoA + NADH + H+ (R05305, EC 1.1.1.35). Catalysed by 3-hydroxyacyl-CoA dehydrogenase / enoyl-CoA hydratase / 3-hydroxybutyryl-CoA epimerase: J151_01462; 3-hydroxyacyl-CoA dehydrogenase: J151_02172.
3-Oxopimeloyl-CoA => Glutaryl-CoA. 3-Oxopimeloyl-CoA + CoA <=> Glutaryl-CoA + Acetyl-CoA (R05586, EC 2.3.1.16). Catalysed by acetyl-CoA acyltransferase: J151_02171.
Glutaryl-CoA => Crotonoyl-CoA. Glutaryl-CoA + Electron-transferring flavoprotein <=> Crotonoyl-CoA + Reduced electron-transferring flavoprotein + CO2 (R02488, EC 1.3.8.6). Catalysed by glutaryl-CoA dehydrogenase: J151_01619.
Crotonoyl-CoA => (S)-3-Hydroxybutanoyl-CoA. (S)-3-Hydroxybutanoyl-CoA <=> Crotonoyl-CoA + H2O (R03026, EC 4.2.1.17). Catalysed by 3-hydroxyacyl-CoA dehydrogenase / enoyl-CoA hydratase / 3-hydroxybutyryl-CoA epimerase: J151_01462.
Acetoacetyl-CoA => Acetyl-CoA. 2 Acetyl-CoA <=> CoA + Acetoacetyl-CoA (R00238, EC 2.3.1.16, 2.3.1.9). Catalysed by acetyl-CoA C-acetyltransferase: J151_00330, J151_01493; acetyl-CoA acyltransferase: J151_02171.
(1E)-4-Oxobut-1-ene-1,2,4-tricarboxylate => 4-Carboxy-4-hydroxy-2-oxoadipate. 4-Carboxy-4-hydroxy-2-oxoadipate <=> (1E)-4-Oxobut-1-ene-1,2,4-tricarboxylate + H2O (R04478, EC 4.2.1.83). Catalysed by 4-oxalmesaconate hydratase: J151_04335.
4-Carboxy-4-hydroxy-2-oxoadipate <=> Oxaloacetate + Pyruvate (R00350, EC 4.1.3.17). Catalysed by 4-hydroxy-4-methyl-2-oxoglutarate aldolase: J151_04333.
(1E)-4-Oxobut-1-ene-1,2,4-tricarboxylate <=> (1E,3E)-4-Hydroxybuta-1,3-diene-1,2,4-tricarboxylate (R07839, EC 5.3.2.8). Catalysed by 4-oxalomesaconate tautomerase: J151_04334.
